TNF signaling

Organism: Danio rerio
Source: Reactome R-DRE-75893; GO: tumor necrosis factor-mediated signaling pathway (GO:0033209)

Inferred computationally, by protein orthology, from the curated human pathway; names of forms and residue numbers follow that pathway's proteins.

Parent pathway: Death Receptor Signaling
Child pathways:
- TNFR1-induced NF-kappa-B signaling pathway
- TNFR1-induced proapoptotic signaling
- TNFR1-mediated ceramide production
- Regulation of TNFR1 signaling

PMID: 12887920, 24098568, 19524512, 11435466, 12861043, 1697688, 20951169, 12181749, 15209560, 19416807, 21737330, 12040173, 7531702, 8657285, 1709737, 19524513, 16987412, 21157428, 19498109, 12620239, 8663014, 21235526, 10669637, 26990987, 23410748, 20308068, 9933632, 9217161, 2119829, 9620659, 23202447, 19683492, 2258696, 22274400

Steps in order:

1. TNF-α is cleaved by ADAM17 (TACE)
TNF(1-233) trimer [plasma membrane] -> TNF(1-76) trimer [plasma membrane] + TNF-α trimer, soluble form [extracellular region]
Enzyme or catalyst: ADAM17 [plasma membrane], metalloendopeptidase activity (EC 3.4.24.-)
Where:
  TNF(1-233) trimer = complex of 3 tnfa(1-233)
  TNF(1-76) trimer = complex of 3 tnfa(1-76)
  TNF-α trimer, soluble form = complex of 3 tnfa(77-233)
  ADAM17 = complex of ADAM17(215-824) (adam17a), Zn2+
PMID: 9435233, 15556967, 8679576, 22479555, 8521496
Followed by: step 3, step 2, step 4

2. Soluble TNF-α binds TNFR1
TNF-α trimer, soluble form [extracellular region] + TNFRSF1A:BAG4 [plasma membrane] -> 3 BAG4 [cytosol] + soluble TNF-α:TNFR1 [plasma membrane]
Where:
  TNFRSF1A:BAG4 = complex of 3 BAG4, 3 tnfrsf1a
  soluble TNF-α:TNFR1 = complex of TNF-α trimer, soluble form, 3 tnfrsf1a
PMID: 14759524, 24737427, 11909948, 21689905, 9915703, 2848815, 11527400, 10799310, 12748303, 10875917, 23190898, 17641854, 23815148, 12706861, 8387891, 12944486
Followed by: step 6
Leads on, in another pathway, to: TNF-α:TNFR1 binds NSMAF (in TNFR1-mediated ceramide production)

3. TNF-alpha inhibitors bind to TNF(1-233) trimer
TNF(1-233) trimer [plasma membrane] + TNF-alpha inhibitors [extracellular region] -> TNF-alpha inhibitors:TNF(1-233) trimer [plasma membrane]
Where:
  TNF-alpha inhibitors = any of adalimumab (4860), certolizumab pegol (6774), etanercept (6789), golimumab (6776), infliximab (5004)
  TNF-alpha inhibitors:TNF(1-233) trimer = complex of TNF(1-233) trimer, TNF-alpha inhibitors
PMID: 17636564, 15370396, 21091114, 22649027

4. TNF-alpha inhibitors bind to soluble TNF trimer
TNF-alpha inhibitors + TNF-α trimer, soluble form -> TNF-alpha inhibitors:TNF-alpha trimer, soluble form
Location: extracellular region
Where:
  TNF-alpha inhibitors:TNF-alpha trimer, soluble form = complex of TNF-alpha inhibitors, TNF-α trimer, soluble form
PMID: 17636564, 15370396, 21091114, 22649027

5. Membrane-anchored TNF-α binds TNFR1
TNF(1-233) trimer [plasma membrane] + TNFRSF1A:BAG4 [plasma membrane] -> 3 BAG4 [cytosol] + TNF-α:TNFR1 [plasma membrane]
Where:
  TNF-α:TNFR1 = complex of TNF(1-233) trimer, 3 tnfrsf1a
PMID: 2848815, 18550789, 23557269, 8679576, 15450251
Followed by: step 6
Leads on, in another pathway, to: TNF-α:TNFR1 binds NSMAF (in TNFR1-mediated ceramide production)

6. TNF:TNFR1 binds TRADD, TRAF2 and RIPK1
ripk1l(1-671) [cytosol] + 3 Homologues of TRAF2 [cytosol] + TNF-α trimer:TNFR1 trimer [plasma membrane] + 3 TRADD [cytosol] -> TNF-α:TNFR1:TRADD:RIPK1:TRAF2 [plasma membrane]
Where:
  Homologues of TRAF2 = any of traf2b, TRAF2
  TNF-α trimer:TNFR1 trimer = any of TNF-α:TNFR1, soluble TNF-α:TNFR1
  TNF-α:TNFR1:TRADD:RIPK1:TRAF2 = complex of 3 Homologues of TRAF2, ripk1l(1-671), TNF-α trimer:TNFR1 trimer, 3 TRADD
PMID: 7758105, 12887920, 20385093
Leads on, in another pathway, to: TNF:TNFR1:TRADD:TRAF2:RIPK1 recruits BIRC2/3 (cIAP1/2) (in TNFR1-induced NF-kappa-B signaling pathway); TRADD:TRAF2:RIP1 dissociates from TNF-α:TNFR1 (in TNFR1-induced proapoptotic signaling)

Participating genes (sub-pathways included) (43): 4860, 5004, 6774, 6776, 6789, A0A0N4SUD2, A0A0R4IJE4, A0A8M9PY87, E7FEV5, E9QIB7, F1QBC9, adam17a, bag4, birc2, casp10, chuk, clip3, fadd, ikbkb, ikbkg, mapkapk2a, mib2, nsmaf, optn, rack1, ripk1l, rps27a, smpd2b, smpd3, spata2, sppl2b, tbk1, tnfa, tnfrsf1a, tradd, traf1, traf2b, uba52, ubc, ube2d1b, ube2d2, usp4, xiap